Organism: Setaria viridis
Source: MapMan bin assignment (PLAZA 5.0)

Genes assigned to this bin (3):
- Sevir.8G001900
- LOC117864178 (E3 SUMO-protein ligase SIZ2)
- LOC117847622 (E3 SUMO-protein ligase SIZ1)

MapMan bin: Protein homeostasis > ubiquitin-proteasome system > ubiquitin-fold protein conjugation > SUMO conjugation (sumoylation) > SUMO E3 ligase activities > E3 ligase (SIZ1)
Identifier: 19.2.2.2.4.1
Parent bin: Protein homeostasis > ubiquitin-proteasome system > ubiquitin-fold protein conjugation > SUMO conjugation (sumoylation) > SUMO E3 ligase activities
